Pathway: Fatty acid degradation - Bacillus sonorensis
KEGG pathway bson00071
Organism: Bacillus sonorensis (Prokaryotes > Bacteria > Bacilli > Bacillus)
Projected from a reference pathway through KEGG orthologs, so not all of it need apply to this organism.
Class: Metabolism > Lipid metabolism

## beta-Oxidation (module M00087, partly present)
Step 1: Palmitoyl-CoA => trans-Hexadec-2-enoyl-CoA. Reaction R01279. No gene is listed for this step.
Step 2: trans-Hexadec-2-enoyl-CoA <=> (S)-3-Hydroxyhexadecanoyl-CoA. (S)-3-Hydroxyhexadecanoyl-CoA <=> trans-Hexadec-2-enoyl-CoA + H2O (R04738, EC 4.2.1.17). Catalysed by enoyl-CoA hydratase: paaF (S101395_01498), fadB (S101395_02531).
Step 3: (S)-3-Hydroxyhexadecanoyl-CoA <=> 3-Oxopalmitoyl-CoA. (S)-3-Hydroxyhexadecanoyl-CoA + NAD+ <=> 3-Oxopalmitoyl-CoA + NADH + H+ (R04737, EC 1.1.1.35). Catalysed by 3-hydroxyacyl-CoA dehydrogenase: fadN (S101395_04200).
Step 4: 3-Oxopalmitoyl-CoA <=> Tetradecanoyl-CoA + Acetyl-CoA. Tetradecanoyl-CoA + Acetyl-CoA <=> CoA + 3-Oxopalmitoyl-CoA (R03991, EC 2.3.1.16). Catalysed by acetyl-CoA acyltransferase: S101395_04199.
Step 5: Tetradecanoyl-CoA => trans-Tetradec-2-enoyl-CoA. Reaction R03990. No gene is listed for this step.
Step 6: trans-Tetradec-2-enoyl-CoA <=> (S)-3-Hydroxytetradecanoyl-CoA. (S)-3-Hydroxytetradecanoyl-CoA <=> trans-Tetradec-2-enoyl-CoA + H2O (R04740, EC 4.2.1.17). Catalysed by enoyl-CoA hydratase: paaF, fadB.
Step 7: (S)-3-Hydroxytetradecanoyl-CoA <=> 3-Oxotetradecanoyl-CoA. (S)-3-Hydroxytetradecanoyl-CoA + NAD+ <=> 3-Oxotetradecanoyl-CoA + NADH (R04739, EC 1.1.1.35). Catalysed by 3-hydroxyacyl-CoA dehydrogenase: fadN.
Step 8: 3-Oxotetradecanoyl-CoA <=> Lauroyl-CoA + Acetyl-CoA. Lauroyl-CoA + Acetyl-CoA <=> CoA + 3-Oxotetradecanoyl-CoA (R03858, EC 2.3.1.16). Catalysed by acetyl-CoA acyltransferase: S101395_04199.
Step 9: Lauroyl-CoA => 2-trans-Dodecenoyl-CoA. Reaction R03857. No gene is listed for this step.
Step 10: 2-trans-Dodecenoyl-CoA <=> (S)-3-Hydroxydodecanoyl-CoA. (S)-3-Hydroxydodecanoyl-CoA <=> 2-trans-Dodecenoyl-CoA + H2O (R04170, EC 4.2.1.17). Catalysed by enoyl-CoA hydratase: paaF, fadB.
Step 11: (S)-3-Hydroxydodecanoyl-CoA <=> 3-Oxododecanoyl-CoA. (S)-3-Hydroxydodecanoyl-CoA + NAD+ <=> 3-Oxododecanoyl-CoA + NADH + H+ (R04741, EC 1.1.1.35). Catalysed by 3-hydroxyacyl-CoA dehydrogenase: fadN.
Step 12: 3-Oxododecanoyl-CoA <=> Decanoyl-CoA + Acetyl-CoA. Decanoyl-CoA + Acetyl-CoA <=> CoA + 3-Oxododecanoyl-CoA (R04742, EC 2.3.1.16). Catalysed by acetyl-CoA acyltransferase: S101395_04199.
Step 13: Decanoyl-CoA => trans-Dec-2-enoyl-CoA. Reaction R04754. No gene is listed for this step.
Step 14: trans-Dec-2-enoyl-CoA <=> (S)-Hydroxydecanoyl-CoA. (S)-Hydroxydecanoyl-CoA <=> trans-Dec-2-enoyl-CoA + H2O (R04744, EC 4.2.1.17). Catalysed by enoyl-CoA hydratase: paaF, fadB.
Step 15: (S)-Hydroxydecanoyl-CoA <=> 3-Oxodecanoyl-CoA. (S)-Hydroxydecanoyl-CoA + NAD+ <=> 3-Oxodecanoyl-CoA + NADH + H+ (R04743, EC 1.1.1.35). Catalysed by 3-hydroxyacyl-CoA dehydrogenase: fadN.
Step 16: 3-Oxodecanoyl-CoA <=> Octanoyl-CoA + Acetyl-CoA. Octanoyl-CoA + Acetyl-CoA <=> CoA + 3-Oxodecanoyl-CoA (R03778, EC 2.3.1.16). Catalysed by acetyl-CoA acyltransferase: S101395_04199.
Step 17: Octanoyl-CoA => trans-Oct-2-enoyl-CoA. Reaction R03777. No gene is listed for this step.
Step 18: trans-Oct-2-enoyl-CoA <=> (S)-3-Hydroxyoctanoyl-CoA. (S)-3-Hydroxyoctanoyl-CoA <=> trans-Oct-2-enoyl-CoA + H2O (R04746, EC 4.2.1.17). Catalysed by enoyl-CoA hydratase: paaF, fadB.
Step 19: (S)-3-Hydroxyoctanoyl-CoA <=> 3-Oxooctanoyl-CoA. (S)-3-Hydroxyoctanoyl-CoA + NAD+ <=> 3-Oxooctanoyl-CoA + NADH + H+ (R04745, EC 1.1.1.35). Catalysed by 3-hydroxyacyl-CoA dehydrogenase: fadN.
Step 20: 3-Oxooctanoyl-CoA <=> Hexanoyl-CoA + Acetyl-CoA. Hexanoyl-CoA + Acetyl-CoA <=> CoA + 3-Oxooctanoyl-CoA (R04747, EC 2.3.1.16). Catalysed by acetyl-CoA acyltransferase: S101395_04199.
Step 21: Hexanoyl-CoA => trans-Hex-2-enoyl-CoA. Hexanoyl-CoA + FAD <=> trans-Hex-2-enoyl-CoA + FADH2 (R04751, EC 1.3.8.1). Catalysed by butyryl-CoA dehydrogenase: S101395_00424.
Step 22: trans-Hex-2-enoyl-CoA <=> (S)-Hydroxyhexanoyl-CoA. Reaction R04749. No gene is listed for this step.
Step 23: (S)-Hydroxyhexanoyl-CoA <=> 3-Oxohexanoyl-CoA. (S)-Hydroxyhexanoyl-CoA + NAD+ <=> 3-Oxohexanoyl-CoA + NADH + H+ (R04748, EC 1.1.1.35). Catalysed by 3-hydroxyacyl-CoA dehydrogenase: fadN.
Step 24: 3-Oxohexanoyl-CoA <=> Butanoyl-CoA + Acetyl-CoA. Acetyl-CoA + Butanoyl-CoA <=> CoA + 3-Oxohexanoyl-CoA (R01177, EC 2.3.1.16, 2.3.1.9). Catalysed by acetyl-CoA C-acetyltransferase: atoB (S101395_00421); acetyl-CoA acyltransferase: S101395_04199.
Step 25: Butanoyl-CoA => Crotonoyl-CoA. Butanoyl-CoA + FAD <=> FADH2 + Crotonoyl-CoA (R01175, EC 1.3.8.1). Catalysed by butyryl-CoA dehydrogenase: S101395_00424.
Step 26: Crotonoyl-CoA <=> (S)-3-Hydroxybutanoyl-CoA. (S)-3-Hydroxybutanoyl-CoA <=> Crotonoyl-CoA + H2O (R03026, EC 4.2.1.17). Catalysed by enoyl-CoA hydratase: paaF, fadB.
Step 27: (S)-3-Hydroxybutanoyl-CoA <=> Acetoacetyl-CoA. (S)-3-Hydroxybutanoyl-CoA + NAD+ <=> Acetoacetyl-CoA + NADH + H+ (R01975, EC 1.1.1.35). Catalysed by 3-hydroxyacyl-CoA dehydrogenase: fadN.
Step 28: Acetoacetyl-CoA <=> Acetyl-CoA. 2 Acetyl-CoA <=> CoA + Acetoacetyl-CoA (R00238, EC 2.3.1.16, 2.3.1.9). Catalysed by acetyl-CoA C-acetyltransferase: atoB; acetyl-CoA acyltransferase: S101395_04199.

## Further reactions
* Hexadecanoic acid <=> Palmitoyl-CoA. ATP + Hexadecanoic acid + CoA <=> AMP + Palmitoyl-CoA + Diphosphate (R01280, EC 6.2.1.3). Catalysed by long-chain-fatty-acid---CoA ligase: acsL (S101395_01496), S101395_03730.
* Primary alcohol <=> Aldehyde. Primary alcohol + NAD+ <=> Aldehyde + NADH + H+ (R00623, EC 1.1.1.1). Catalysed by S-(hydroxymethyl)glutathione dehydrogenase / alcohol dehydrogenase: frmA (S101395_00568); acetaldehyde dehydrogenase / alcohol dehydrogenase: adhE (S101395_05007); alcohol dehydrogenase, propanol-preferring: adhP (S101395_02653).
* Aldehyde <=> Fatty acid. Aldehyde + NAD+ + H2O <=> Fatty acid + NADH + H+ (R00631, EC 1.2.1.3). Catalysed by aldehyde dehydrogenase (NAD+): S101395_02360.
* Fatty acid => alpha-Hydroxy fatty acid. [Reduced NADPH---hemoprotein reductase] + Fatty acid + Oxygen <=> alpha-Hydroxy fatty acid + [Oxidized NADPH---hemoprotein reductase] + H2O (R04121, EC 1.14.14.1). Catalysed by cytochrome P450 / NADPH-cytochrome P450 reductase: S101395_01646.

## Modules complete in this genome
* beta-Oxidation, acyl-CoA synthesis (M00086)
